# Phagosome - Puccinia striiformis f. sp. tritici (wheat yellow rust fungus)
KEGG pathway pstr04145
Organism: Puccinia striiformis f. sp. tritici (wheat yellow rust fungus) (Eukaryotes > Fungi > Basidiomycetes > Pucciniomycetes)
Genes are placed on KEGG's reference pathway by orthology. The organism may not use every step.
Class: Cellular Processes > Transport and catabolism

Phagocytosis is the process of taking in relatively large particles by a cell, and is a central mechanism in the tissue remodeling, inflammation, and defense against infectious agents. A phagosome is formed when the specific receptors on the phagocyte surface recognize ligands on the particle surface. After formation, nascent phagosomes progressively acquire digestive characteristics. This maturation of phagosomes involves regulated interaction with the other membrane organelles, including recycling endosomes, late endosomes and lysosomes. The fusion of phagosomes and lysosomes releases toxic products that kill most bacteria and degrade them into fragments. However, some bacteria have strategies to escape the bactericidal mechanisms associated with phagocytosis and survive within host phagocytes.

## Interactions and regulation (reference wiring, genes placed by orthology)
* Key: -> activation, -| inhibition, => induced expression, =| repressed expression, --- binding, -+- dissociation, ..> indirect effect, -/- lost interaction, ... state change.
* Pst134EA_017609 [RAB5B]/Pst134EA_017613 [RAB5B] --- Pst134EA_005134 [PIK3C3]
* the complex of Pst134EA_024185 [DYNC1H]/Pst134EA_025890 [DYNC1I]/Pst134EA_002655 [DYNC1LI] + Pst134EA_030433 [RAB7A] --- the complex of Pst134EA_019033 [TUBA]/Pst134EA_019602 [TUBA] + Pst134EA_011297 [TUBB]/Pst134EA_022566 [TUBB]
* Pst134EA_019033 [TUBA]/Pst134EA_019602 [TUBA] --- Pst134EA_011297 [TUBB]/Pst134EA_022566 [TUBB]

## Genes
* Pst134EA_028104: hypothetical protein [K05692]
* Pst134EA_028053: hypothetical protein [K08517]
* Pst134EA_005131: hypothetical protein [K20131]
* Pst134EA_017609: hypothetical protein [K07888]
* Pst134EA_017613: hypothetical protein [K07888]
* Pst134EA_005134: hypothetical protein [K00914; EC 2.7.1.137]
* Pst134EA_013905: hypothetical protein [K12182]
* Pst134EA_030170: hypothetical protein [K02145; EC 7.1.2.2]
* Pst134EA_031627: uncharacterized protein [K02145; EC 7.1.2.2]
* Pst134EA_020776: hypothetical protein [K02147]
* Pst134EA_008957: hypothetical protein [K02148]
* Pst134EA_026706: hypothetical protein [K02149]
* Pst134EA_026710: hypothetical protein [K02149]
* Pst134EA_024496: hypothetical protein [K02150]
* Pst134EA_009821: hypothetical protein [K02151]
* Pst134EA_024576: hypothetical protein [K02152]
* Pst134EA_024581: hypothetical protein [K02152]
* Pst134EA_024584: hypothetical protein [K02152]
* Pst134EA_021002: hypothetical protein [K02153]
* Pst134EA_013439: hypothetical protein [K02154]
* Pst134EA_003298: hypothetical protein [K02146]
* Pst134EA_022853: hypothetical protein [K02144]
* Pst134EA_002993: hypothetical protein [K02155]
* Pst134EA_009915: hypothetical protein [K02155]
* Pst134EA_000720: hypothetical protein [K03661]
* Pst134EA_021330: hypothetical protein [K20195]
* Pst134EA_030433: hypothetical protein [K07897; EC 3.6.5.2]
* Pst134EA_024185: hypothetical protein [K10413]
* Pst134EA_025890: hypothetical protein [K10415]
* Pst134EA_002655: hypothetical protein [K10416]
* Pst134EA_025683: hypothetical protein [K10418]
* Pst134EA_031891: uncharacterized protein [K10418]
* Pst134EA_017650: hypothetical protein [K10419]
* Pst134EA_025674: hypothetical protein [K04648]
* Pst134EA_000074: hypothetical protein [K10426]
* Pst134EA_031790: uncharacterized protein [K10426]
* Pst134EA_013214: hypothetical protein [K10427]
* Pst134EA_015521: hypothetical protein [K10428]
* Pst134EA_020901: hypothetical protein [K16575]
* Pst134EA_028802: hypothetical protein [K16576]
* Pst134EA_019033: hypothetical protein [K07374]
* Pst134EA_019602: hypothetical protein [K07374]
* Pst134EA_011297: hypothetical protein [K07375]
* Pst134EA_022566: hypothetical protein [K07375]
* Pst134EA_000935: hypothetical protein [K20183]
* Pst134EA_021433: hypothetical protein [K20179]
* Pst134EA_009234: hypothetical protein [K20184]
* Pst134EA_005028: hypothetical protein [K20180]
* Pst134EA_032381: uncharacterized protein [K20180]
* Pst134EA_006821: hypothetical protein [K20181]
* Pst134EA_032007: uncharacterized protein [K20181]
* Pst134EA_004693: hypothetical protein [K20182]
* Pst134EA_022570: hypothetical protein [K10956]
* Pst134EA_024206: hypothetical protein [K09481]
* Pst134EA_006911: hypothetical protein [K07342]
* Pst134EA_015114: hypothetical protein [K08054]
* Pst134EA_009315: hypothetical protein [K21421; EC 1.-.-.-]
* Pst134EA_004600: hypothetical protein [K08334]
* Pst134EA_024154: hypothetical protein [K08333; EC 2.7.11.1]
* Pst134EA_028960: hypothetical protein [K08341]
* Pst134EA_009289: hypothetical protein [K08339]
* Pst134EA_006844: hypothetical protein [K08336]
* Pst134EA_006894: hypothetical protein [K08337]
* Pst134EA_009778: hypothetical protein [K08343]
* Pst134EA_029057: hypothetical protein [K08515]
* Pst134EA_015573: hypothetical protein [K01077; EC 3.1.3.1]
* Pst134EA_015582: hypothetical protein [K01077; EC 3.1.3.1]
